A KEGG organism pathway
Organism: Enterobacter bugandensis (Prokaryotes > Bacteria > Enterobacteria > Enterobacter)
Genes are placed on KEGG's reference pathway by orthology. The organism may not use every step.

## Reactions
- L-Aspartate => L-Asparagine. ATP + L-Aspartate + Ammonia <=> AMP + Diphosphate + L-Asparagine (R00483, EC 6.3.1.1). Catalysed by aspartate--ammonia ligase: asnA (FAI37_06835).
- L-Asparagine => L-Aspartate. L-Asparagine + H2O <=> L-Aspartate + Ammonia (R00485, EC 3.5.1.1). Catalysed by L-asparaginase: ansA (FAI37_20410); L-asparaginase / beta-aspartyl-peptidase: iaaA (FAI37_22505).
- 3-Cyano-L-alanine => gamma-Glutamyl-beta-cyanoalanine. 3-Cyano-L-alanine + L-Glutamate <=> gamma-Glutamyl-beta-cyanoalanine + H2O (R03970, EC 2.3.2.2). Catalysed by gamma-glutamyltranspeptidase / glutathione hydrolase: FAI37_02105, FAI37_05135.
- 3-Aminopropiononitrile => gamma-Glutamyl-beta-aminopropiononitrile. 3-Aminopropiononitrile + L-Glutamate <=> gamma-Glutamyl-beta-aminopropiononitrile + H2O (R03971, EC 2.3.2.2). Catalysed by gamma-glutamyltranspeptidase / glutathione hydrolase: FAI37_02105, FAI37_05135.
- Dhurrin => (S)-4-Hydroxymandelonitrile. Dhurrin + H2O <=> (S)-4-Hydroxymandelonitrile + beta-D-Glucose (R10035, EC 3.2.1.21). Catalysed by beta-glucosidase: bglX (FAI37_14155).
- Glycine <=> L-Serine. 5,10-Methylenetetrahydrofolate + Glycine + H2O <=> Tetrahydrofolate + L-Serine (R00945, EC 2.1.2.1). Catalysed by glycine hydroxymethyltransferase: FAI37_12460.
- Prunasin => Mandelonitrile. Prunasin + H2O <=> Mandelonitrile + D-Glucose (R02558, EC 3.2.1.21). Catalysed by beta-glucosidase: bglX.
- Amygdalin => Prunasin. Prunasin + D-Glucose <=> Amygdalin + H2O (R02985, EC 3.2.1.21). Catalysed by beta-glucosidase: bglX.
- Lotaustralin => (2R)-2-Hydroxy-2-methylbutanenitrile. Lotaustralin + H2O <=> (2R)-2-Hydroxy-2-methylbutanenitrile + beta-D-Glucose (R10039, EC 3.2.1.21). Catalysed by beta-glucosidase: bglX.
- Linamarin => Acetone cyanohydrin. Linamarin + H2O <=> Acetone cyanohydrin + beta-D-Glucose (R10040, EC 3.2.1.21). Catalysed by beta-glucosidase: bglX.

Name of this pathway: Cyanoamino acid metabolism - Enterobacter bugandensis
KEGG pathway ebg00460
Class: Metabolism > Metabolism of other amino acids
